PpGpp biosynthesis in Corynebacterium hiratae

Class: Purine metabolism. Proteins placed by automatic annotation (unreviewed entries).

Sub-pathway: ppGpp from GTP
Step 1 of 2: GTP diphosphokinase (EC 2.7.6.5). Genes: FNY97_01360 (A0A553G3D6)
  GTP + ATP = guanosine 3'-diphosphate 5'-triphosphate + AMP [RHEA:22088]
